MapMan bin: RNA biosynthesis > RNA polymerase II-dependent transcription > MEDIATOR transcription co-activator complex > tail module > MED14 component
Species: Arabidopsis thaliana
Database: MapMan bin assignment (Mercator4 X4, Ensembl Plants 39)
Identifier: 15.3.6.3.4
Parent bin: RNA biosynthesis > RNA polymerase II-dependent transcription > MEDIATOR transcription co-activator complex > tail module

Genes assigned to this bin (1):
- SWP (RNA polymerase II transcription mediator)
